Organism: Caulochytrium protostelioides. Proteins placed by automatic annotation (unreviewed entries).

Other members. Genes: CXG81DRAFT_15779 (A0A4P9X181)

Pathway: glycogen metabolism (glycan biosynthesis) in Caulochytrium protostelioides.
